Guanine degradation in Limosilactobacillus secaliphilus

Class: Purine metabolism. Proteins placed by automatic annotation (unreviewed entries).

Sub-pathway: xanthine from guanine
Step 1 of 1: guanine deaminase (EC 3.5.4.3). Genes: IV45_GL000008 (A0A0R2I1D4)
  guanine + H2O + H(+) = xanthine + NH4(+) [RHEA:14665]
